Dual Incision in GG-NER

Organism: Sus scrofa
Source: Reactome R-SSC-5696400; GO: nucleotide-excision repair (GO:0006289)

Inferred computationally, by protein orthology, from the curated human pathway; names of forms and residue numbers follow that pathway's proteins.

Part of: Global Genome Nucleotide Excision Repair (GG-NER)

Evidence (PubMed): 19279666

Steps in order:

Step 1: 5'- incision of DNA by ERCC1:ERCC4 in GG-NER
GG-NER incision complex:Open bubble dsDNA -> GG-NER incision complex:5'-incised damaged DNA
Location: nucleoplasm
Catalyst: GG-NER incision complex:Open bubble dsDNA, endonuclease activity (active unit: ERCC1:ERCC4)
Where:
  GG-NER incision complex:Open bubble dsDNA = complex of GG-NER pre-incision complex:Open bubble-dsDNA, ERCC1:ERCC4
  GG-NER pre-incision complex:Open bubble-dsDNA = complex of ERCC5, Open bubble-dsDNA:PAR-UV-DDB:TFIIH Core:XPA:PAR-PARP1, PAR-PARP2:CHD1L, RPA heterotrimer
  Open bubble-dsDNA:PAR-UV-DDB:TFIIH Core:XPA:PAR-PARP1, PAR-PARP2:CHD1L = complex of XPA, CHD1L, PAR-UV-DDB, TFIIH Core, damaged DNA with open bubble structure, PAR-PARP1,PAR-PARP2 dimers
  PAR-UV-DDB = complex of RBX1, DDB1:PAR-DDB2, CUL4
  DDB1:PAR-DDB2 = complex of DDB1, PAR-DDB2
  PAR-DDB2: with L-glutamyl-5-poly(ADP-ribose)
  CUL4 = any of CUL4A, CUL4B
  TFIIH Core = complex of GTF2H2 (GTF2H2C), GTF2H3, GTF2H4, GTF2H5, ERCC2, ERCC3, GTF2H1
  PAR-PARP1,PAR-PARP2 dimers = complex of 2 PAR-PARP1,PAR-PARP2
  PAR-PARP1,PAR-PARP2 = any of PAR-PARP1, PAR-PARP2
  PAR-PARP1: with L-glutamyl-5-poly(ADP-ribose)
  PAR-PARP2: with L-glutamyl-5-poly(ADP-ribose)
  RPA heterotrimer = complex of RPA2, RPA1, RPA3
  ERCC1:ERCC4 = complex of ERCC4, ERCC1
  GG-NER incision complex:5'-incised damaged DNA = complex of ERCC5, damaged DNA with 5' incision, XPA, PAR-UV-DDB, CHD1L, TFIIH Core, PAR-PARP1,PAR-PARP2 dimers, RPA heterotrimer, ERCC1:ERCC4
Evidence (PubMed): 19279666
Follows, from another pathway: Binding of ERCC1:ERCC4 (ERCC1:XPF) to pre-incision complex in GG-NER (in Formation of Incision Complex in GG-NER)
Leads to: step 2

Step 2: DNA polymerases delta, epsilon or kappa bind the GG-NER site
POLD,POLE,POLK + RFC Heteropentamer + GG-NER incision complex:5'-incised damaged DNA + PCNA homotrimer,MonoUb:K164-PCNA homotrimer -> GG-NER incision complex:5'-incised damaged DNA:(PCNA:POLD,POLE),(MonoUb:K164-PCNA:POLK):RPA:RFC
Location: nucleoplasm
Where:
  POLD,POLE,POLK = any of POLD,POLE, POLK
  POLD,POLE = any of DNA Polymerase delta tetramer, DNA polymerase epsilon
  DNA Polymerase delta tetramer = complex of POLD2, POLD3, POLD4, POLD1
  DNA polymerase epsilon = complex of POLE3, POLE2, POLE4, POLE
  RFC Heteropentamer = complex of RFC5, RFC2, RFC4, RFC3, RFC1
  PCNA homotrimer,MonoUb:K164-PCNA homotrimer = any of PCNA homotrimer, MonoUb:K164-PCNA homotrimer
  PCNA homotrimer = complex of 3 PCNA
  MonoUb:K164-PCNA homotrimer = complex of 2 PCNA, MonoUb:K164-PCNA
  MonoUb:K164-PCNA = complex of MonoUb-K164-PCNA, Ubiquitin
  MonoUb-K164-PCNA: with ubiquitinylated lysine at 164
  Ubiquitin = any of RPS27A(1-76), UBA52(1-76), UBC(1-76)
  GG-NER incision complex:5'-incised damaged DNA:(PCNA:POLD,POLE),(MonoUb:K164-PCNA:POLK):RPA:RFC = complex of ERCC5, damaged DNA with 5' incision, (PCNA:POLD,POLE), (MonoUb:K164-PCNA:POLK):RPA:RFC, XPA, PAR-UV-DDB, CHD1L, TFIIH Core, PAR-PARP1,PAR-PARP2 dimers, ERCC1:ERCC4
  (PCNA:POLD,POLE), (MonoUb:K164-PCNA:POLK):RPA:RFC = complex of (PCNA:POLD,POLE),(MonoUb:K164-PCNA:POLK), RFC Heteropentamer, RPA heterotrimer
  (PCNA:POLD,POLE),(MonoUb:K164-PCNA:POLK) = any of PCNA:POLD,POLE, MonoUb:K164-PCNA homotrimer:POLK
  PCNA:POLD,POLE = complex of POLD,POLE, PCNA homotrimer
  MonoUb:K164-PCNA homotrimer:POLK = complex of POLK, MonoUb:K164-PCNA homotrimer
Evidence (PubMed): 18079701, 20227374, 19279666
Leads to: step 3

Step 3: 3'-incision of DNA by ERCC5 (XPG) in GG-NER
GG-NER incision complex:5'-incised damaged DNA:(PCNA:POLD,POLE),(MonoUb:K164-PCNA:POLK):RPA:RFC -> ERCC5 + (PCNA:POLD,POLE), (MonoUb:K164-PCNA:POLK):RPA:RFC:Incised DNA without lesion + XPA + PAR-UV-DDB + CHD1L + excised DNA fragment with lesion + TFIIH Core + PAR-PARP1,PAR-PARP2 dimers + ERCC1:ERCC4
Location: nucleoplasm
Catalyst: GG-NER incision complex:5'-incised damaged DNA:(PCNA:POLD,POLE),(MonoUb:K164-PCNA:POLK):RPA:RFC, DNA endonuclease activity (active unit: ERCC5)
Where:
  (PCNA:POLD,POLE), (MonoUb:K164-PCNA:POLK):RPA:RFC:Incised DNA without lesion = complex of (PCNA:POLD,POLE), (MonoUb:K164-PCNA:POLK):RPA:RFC, incised DNA without lesion
Evidence (PubMed): 21282463, 19279666
Leads on, in another pathway, to: Repair DNA synthesis of ~27-30 bases long patch by POLD, POLE or POLK in GG-NER (in Gap-filling DNA repair synthesis and ligation in GG-NER)

Genes (40): CHD1L, CUL4A, CUL4B, DDB1, DDB2, ERCC1, ERCC2, ERCC3, ERCC4, ERCC5, GTF2H1, GTF2H2C, GTF2H3, GTF2H4, GTF2H5, PARP1, PARP2, PCNA, POLD1, POLD2, POLD3, POLD4, POLE, POLE2, POLE3, POLE4, POLK, RBX1, RFC1, RFC2, RFC3, RFC4, RFC5, RPA1, RPA2, RPA3, RPS27A, UBA52, UBC, XPA